A KEGG organism pathway
Organism: Alterisphingorhabdus coralli (Prokaryotes > Bacteria > Alphaproteobacteria > Alterisphingorhabdus)
Derived from the reference map by orthology, which does not show that the pathway is active here.
Only part of this genome's gene assignments is listed here.

Reactions:
* 4-Hydroxybenzoate + all-trans-Polyprenyl diphosphate => 4-Hydroxy-3-polyprenylbenzoate. all-trans-Polyprenyl diphosphate + 4-Hydroxybenzoate <=> 4-Hydroxy-3-polyprenylbenzoate + Diphosphate (R05000, EC 2.5.1.39). Catalysed by 4-hydroxybenzoate polyprenyltransferase: ubiA (RB602_14320).
* 2-Polyprenyl-6-hydroxyphenol => 2-Polyprenyl-6-methoxyphenol. 2-Polyprenyl-6-hydroxyphenol + S-Adenosyl-L-methionine <=> 2-Polyprenyl-6-methoxyphenol + S-Adenosyl-L-homocysteine (R08769, EC 2.1.1.222). Catalysed by 2-polyprenyl-6-hydroxyphenyl methylase / 3-demethylubiquinone-9 3-methyltransferase: ubiG (RB602_13970).
* 3-Demethylubiquinol => Ubiquinol. S-Adenosyl-L-methionine + 3-Demethylubiquinol <=> S-Adenosyl-L-homocysteine + Ubiquinol (R12657, EC 2.1.1.64). Catalysed by 2-polyprenyl-6-hydroxyphenyl methylase / 3-demethylubiquinone-9 3-methyltransferase: ubiG.

This pathway is Ubiquinone and other terpenoid-quinone biosynthesis - Alterisphingorhabdus coralli.
KEGG pathway acoa00130
Class: Metabolism > Metabolism of cofactors and vitamins

Ubiquinone (UQ), also called coenzyme Q, and plastoquinone (PQ) are electron carriers in oxidative phosphorylation and photosynthesis, respectively. The quinoid nucleus of ubiquinone is derived from the shikimate pathway; 4-hydroxybenzoate is directly formed from chorismate in bacteria, while it can be formed from either chorismate or tyrosine in yeast. The following biosynthesis of terpenoid moiety involves reactions of prenylation, decarboxylation, and three hydroxylations alternating with three methylations. The order of these reactions are somewhat different between bacteria and yeast. Phylloquinone (vitamin K1), menaquinone (vitamin K2), and tocopherol (vitamin E) are fat-soluble vitamins. Phylloquinone is a compound present in all photosynthetic plants serving as a cofactor for photosystem I-mediated electron transport. Menaquinone is an obligatory component of the electron-transfer pathway in bacteria.
